# Phytohormone action > gibberellin > biosynthesis > gibberellin 3-oxidase

Organism: Triticum dicoccoides
Source: MapMan bin assignment (PLAZA 5.0)

Genes assigned to this bin (5):
- LOC119368771 (gibberellin 3-beta-dioxygenase 2-2-like)
- TRIDC3AG015280
- LOC119352313 (gibberellin 3-beta-dioxygenase 2-2-like)
- LOC119368770 (gibberellin 3-beta-dioxygenase 2-1-like)
- TRIDC3BG019850

Identifier: 11.6.1.6
Parent bin: Phytohormone action > gibberellin > biosynthesis
